Target: Rpp25l
Organism: Mus musculus (translated from human by orthology)
Identifier: Q99JH1
Protein name: Ribonuclease P protein subunit p25-like protein

Regulation collected from pathway and interaction resources:
- Binding partners, no direction known: Klhl12 [HuRI, IntAct; PMID 25416956, 32296183]; Pop7 [HINT, HuRI, IntAct; PMID 33961781, 25416956, 31515488, 32296183]